Organism: Vibrio vulnificus CMCP6. Proteins placed by automatic annotation (unreviewed entries).

Member: methylenetetrahydrofolate reductase (NADH) (EC 1.5.1.54); methylenetetrahydrofolate reductase [NAD(P)H] (EC 1.5.1.20). Genes: metF (VV1_1366, A0A3Q0L3M1)
  (6S)-5-methyl-5,6,7,8-tetrahydrofolate + NAD(+) = (6R)-5,10-methylene-5,6,7,8-tetrahydrofolate + NADH + H(+) [RHEA:19821]

Pathway: tetrahydrofolate interconversion (one-carbon metabolism) in Vibrio vulnificus CMCP6.
